# O-Antigen nucleotide sugar biosynthesis - Vibrio neptunius
KEGG pathway vnp00541
Organism: Vibrio neptunius (Prokaryotes > Bacteria > other Gammaproteobacteria > Vibrio)
Genes are placed on KEGG's reference pathway by orthology. The organism may not use every step.
Class: Metabolism > Glycan biosynthesis and metabolism

The O-antigen is a repetitive glycan polymer with a repeat unit of two to six sugar residues, and comprises the outermost and immunogenic domain of the lipopolysaccharide (map00540). Most of the sugar residues are derived from nucleotide sugars and the genes for their biosynthesis seem to be well conserved among Gram-negative bacterial species. They include UDP-sugars synthesized from Glc-1P via UDP-Glc or from GlcNAc-1P via UDP-GlcNAc, GDP-sugars synthesized from Fru-6P via GDP-Man, and dTDP-sugars and CDP-sugars synthesized from Glc-1P via dTDP-Glc and CDP-Glc, respectively. CMP-sugars are also synthesized from UDP-GlcNAc. The O-antigen nucleotide sugar biosynthesis genes often form gene clusters with glycosyltransferase genes and other processing genes such as for translocation and polymerization.

UDP-L-FucNAc biosynthesis, UDP-GlcNAc => UDP-L-FucNAc (module M00923, complete in this genome):
1. UDP-N-acetyl-alpha-D-glucosamine => UDP-2-acetamido-2,6-dideoxy-beta-L-arabino-hexos-4-ulose. UDP-N-acetyl-alpha-D-glucosamine <=> UDP-2-acetamido-2,6-dideoxy-beta-L-arabino-hexos-4-ulose + H2O (R09697, EC 4.2.1.115). Catalysed by UDP-N-acetylglucosamine 4,6-dehydratase: KW548_01105.
2. UDP-2-acetamido-2,6-dideoxy-beta-L-arabino-hexos-4-ulose <=> UDP-2-acetamido-2,6-dideoxy-beta-L-lyxo-4-hexulose (R12553, EC 1.1.1.367). Catalysed by UDP-2-acetamido-2,6-beta-L-arabino-hexul-4-ose reductase: KW548_01100.
3. UDP-2-acetamido-2,6-dideoxy-beta-L-lyxo-4-hexulose => UDP-2-acetamido-2,6-dideoxy-beta-L-talose. UDP-2-acetamido-2,6-dideoxy-beta-L-lyxo-4-hexulose + NADPH + H+ <=> UDP-2-acetamido-2,6-dideoxy-beta-L-talose + NADP+ (R12552, EC 1.1.1.367). Catalysed by UDP-2-acetamido-2,6-beta-L-arabino-hexul-4-ose reductase: KW548_01100.
4. UDP-2-acetamido-2,6-dideoxy-beta-L-talose <=> UDP-N-acetyl-beta-L-fucosamine (R10676, EC 5.1.3.28). Catalysed by UDP-N-acetyl-L-fucosamine synthase: wecB (KW548_01095).

UDP-ManNAcA biosynthesis, UDP-GlcNAc => UDP-ManNAcA (module M01014, complete in this genome):
1. UDP-N-acetyl-alpha-D-glucosamine <=> UDP-N-acetyl-D-mannosamine (R00420, EC 5.1.3.14). Catalysed by UDP-N-acetylglucosamine 2-epimerase (non-hydrolysing): wecB (KW548_18915).
2. UDP-N-acetyl-D-mannosamine => UDP-N-acetyl-D-mannosaminouronate. UDP-N-acetyl-D-mannosamine + 2 NAD+ + H2O <=> UDP-N-acetyl-D-mannosaminouronate + 2 NADH + 2 H+ (R03317, EC 1.1.1.336). Catalysed by UDP-N-acetyl-D-mannosaminuronic acid dehydrogenase: vpsB (KW548_18910).

dTDP-L-Rha biosynthesis, Glc-1P => dTDP-L-Rha (module M00793, partly present):
1. D-Glucose 1-phosphate => dTDP-glucose. dTTP + D-Glucose 1-phosphate <=> Diphosphate + dTDP-glucose (R02328, EC 2.7.7.24). Catalysed by glucose-1-phosphate thymidylyltransferase: rfbA (KW548_01175).
2. dTDP-glucose => dTDP-4-oxo-6-deoxy-D-glucose. dTDP-glucose <=> dTDP-4-oxo-6-deoxy-D-glucose + H2O (R06513, EC 4.2.1.46). Catalysed by dTDP-glucose 4,6-dehydratase: rfbB (KW548_01180).
3. dTDP-4-oxo-6-deoxy-D-glucose <=> dTDP-4-dehydro-beta-L-rhamnose (R06514, EC 5.1.3.13). Catalysed by dTDP-4-dehydrorhamnose 3,5-epimerase: KW548_01130.
4. dTDP-4-dehydro-beta-L-rhamnose => dTDP-L-rhamnose. Reaction R02777. No gene is listed for this step.

Further reactions:
  UDP-N-acetyl-alpha-D-glucosamine => UDP-2-acetamido-4-dehydro-2,6-dideoxyglucose. UDP-N-acetyl-alpha-D-glucosamine <=> UDP-2-acetamido-4-dehydro-2,6-dideoxyglucose + H2O (R10266, EC 4.2.1.135). Catalysed by UDP-N-acetylglucosamine 4,6-dehydratase: KW548_01065.
  UDP-glucose => UDP-glucuronate. UDP-glucose + H2O + 2 NAD+ <=> UDP-glucuronate + 2 NADH + 2 H+ (R00286, EC 1.1.1.22). Catalysed by UDPglucose 6-dehydrogenase: KW548_18130.
  D-Glucose 1-phosphate <=> UDP-glucose. UTP + D-Glucose 1-phosphate <=> Diphosphate + UDP-glucose (R00289, EC 2.7.7.9). Catalysed by UTP--glucose-1-phosphate uridylyltransferase: galU (KW548_00280).
  N-Acetyl-alpha-D-glucosamine 1-phosphate => UDP-N-acetyl-alpha-D-glucosamine. UTP + N-Acetyl-alpha-D-glucosamine 1-phosphate <=> Diphosphate + UDP-N-acetyl-alpha-D-glucosamine (R00416, EC 2.7.7.23). Catalysed by bifunctional UDP-N-acetylglucosamine pyrophosphorylase / glucosamine-1-phosphate N-acetyltransferase: glmU (KW548_02070).

Other genes on the map:
  manA (KW548_08090): mannose-6-phosphate isomerase, class I [K01809; EC 5.3.1.8]
  KW548_19030: phospho-sugar mutase [K01840; EC 5.4.2.8]

Compounds on the reference map, across all species:
UDP-glucose; UDP-N-acetyl-alpha-D-glucosamine; UDP-alpha-D-galactose; D-Fructose 6-phosphate; GDP-mannose; D-Glucose 1-phosphate; CMP-N-acetylneuraminate; UDP-glucuronate; UDP-N-acetyl-D-galactosamine; N-Acetylneuraminate; D-Mannose 6-phosphate; GDP-L-fucose; CDP-glucose; UDP-D-galacturonate; D-Mannose 1-phosphate; N-Acetyl-D-mannosamine; dTDP-4-dehydro-beta-L-rhamnose; dTDP-glucose; UDP-N-acetyl-D-mannosamine; CDP-4-dehydro-6-deoxy-D-glucose; GDP-4-dehydro-6-deoxy-D-mannose; CDP-abequose; UDP-L-iduronate; GDP-6-deoxy-D-talose; GDP-6-deoxy-D-mannose; dTDP-6-deoxy-beta-L-talose; dTDP-L-rhamnose; CDP-3,6-dideoxy-D-glucose; CDP-3,6-dideoxy-D-mannose; UDP-alpha-D-galactofuranose; dTDP-4-amino-4,6-dideoxy-D-glucose; CDP-4-dehydro-3,6-dideoxy-D-glucose; dTDP-4-amino-4,6-dideoxy-D-galactose; N-Acetyl-alpha-D-glucosamine 1-phosphate; UDP-N-acetyl-2-amino-2-deoxy-D-glucuronate; UDP-2-acetamido-4-dehydro-2,6-dideoxyglucose; UDP-2-acetamido-4-amino-2,4,6-trideoxy-alpha-D-glucose; dTDP-4-acetamido-4,6-dideoxy-D-glucose; UDP-N-acetyl-D-mannosaminouronate; dTDP-D-fucose; dTDP-4-oxo-6-deoxy-D-glucose; dTDP-3-oxo-6-deoxy-D-glucose; dTDP-3-amino-3,6-dideoxy-D-glucose; UDP-N-acetyl-D-galactosaminuronic acid; CDP-4-dehydro-3,6-dideoxy-D-glucose epimer; CDP-ascarylose; UDP-2,3-diacetamido-2,3-dideoxy-alpha-D-glucuronate; UDP-2,3-diacetamido-2,3-dideoxy-alpha-D-mannuronate; UDP-2-acetamido-2,6-dideoxy-beta-L-arabino-hexos-4-ulose; dTDP-3-amino-3,6-dideoxy-alpha-D-galactopyranose; dTDP-3-dehydro-6-deoxy-alpha-D-galactopyranose; UDP-4-amino-4,6-dideoxy-N-acetyl-beta-L-altrosamine; UDP-2,4-bis(acetamido)-2,4,6-trideoxy-beta-L-altropyranose; 2,4-Bis(acetamido)-2,4,6-trideoxy-beta-L-altropyranose; Pseudaminic acid; CMP-pseudaminic acid; dTDP-3-acetamido-3,6-dideoxy-alpha-D-galactopyranose; UDP-2-acetamido-3-amino-2,3-dideoxy-alpha-D-glucuronate; UDP-2-acetamido-2-deoxy-alpha-D-ribo-hex-3-uluronate; dTDP-4-acetamido-4,6-dideoxy-alpha-D-galactose; GDP-4-dehydro-3,6-dideoxy-alpha-D-mannose; GDP-beta-L-colitose; GDP-4-amino-4,6-dideoxy-alpha-D-mannose; GDP-4-acetamido-4,6-dideoxy-alpha-D-mannose; dTDP-alpha-D-fucofuranose; UDP-2-acetamido-2,6-dideoxy-beta-L-talose; UDP-2-acetamido-2,6-dideoxy-beta-L-lyxo-4-hexulose; UDP-N-acetyl-beta-L-fucosamine; UDP-2-acetamido-2-deoxy-alpha-D-galacturonamide; UDP-2,3-dideoxy-2-acetamido-3-acetamidino-alpha-D-mannuronic acid; UDP-2-acetamido-4-(D-alanylamino)-2,4,6-trideoxy-alpha-D-glucopyranose; UDP-2-acetamido-4-(D-alanylamino)-2,4,6-trideoxy-alpha-D-mannopyranose; 2-Acetamido-4-(D-alanylamino)-2,4,6-trideoxy-D-mannopyranose; 5-N-Acetyl-7-N-(D-alanyl)-legionaminic acid; CMP-5-N-acetyl-7-N-(D-alanyl)-legionaminic acid; UDP-2,4-diacetamido-2,4,6-trideoxy-beta-L-idose; UDP-2,4-diacetamido-2,4,6-trideoxy-beta-L-gulose; 2,4-Diacetamido-2,4,6-trideoxy-beta-L-gulose; 5,7-Diacetamido-3,5,7,9-tetradeoxy-L-glycero-D-galacto-non-2-ulosonic acid; CMP-5,7-diacetamido-3,5,7,9-tetradeoxy-L-glycero-D-galacto-non-2-ulosonic acid; dTDP-3-acetamido-3,6-dideoxy-alpha-D-glucose; UDP-2-acetamido-2,6-dideoxy-beta-L-mannose; UDP-2-acetamido-2,6-dideoxy-beta-L-glucose; UDP-2-acetamido-2,6-dideoxy-alpha-D-galactose; UDP-2-acetamido-2,6-dideoxy-alpha-D-glucose; UDP-2,6-dideoxy-2-acetamidino-beta-L-galactose; UDP-4-amino-4,6-dideoxy-N-acetyl-beta-L-idosamine; GDP-N-formyl-alpha-D-perosamine; UDP-2-acetamido-4-amino-2,4,6-trideoxy-D-galactose; UDP-2-acetamido-2-deoxy-L-altruronic acid

Modules complete in this genome:
  CMP-KDO biosynthesis, ribulose-5P => CMP-KDO (M00063)
  ADP-LDmanHep biosynthesis, sedoheptulose-7P => ADP-LDmanHep (M00064)
  UDP-L-FucNAc biosynthesis, UDP-GlcNAc => UDP-L-FucNAc (M00923)
  UDP-ManNAcA biosynthesis, UDP-GlcNAc => UDP-ManNAcA (M01014)

Related pathways:
  Amino sugar and nucleotide sugar metabolism
